Base excision repair - Anoplopoma fimbria (sablefish)
KEGG pathway afb03410
Organism: Anoplopoma fimbria (sablefish) (Eukaryotes > Animals > Fishes > other Teleostei)
Derived from the reference map by orthology, which does not show that the pathway is active here.
Class: Genetic Information Processing > Replication and repair

[Genes]
* pole (129100951): DNA polymerase epsilon catalytic subunit A [K02324; EC 2.7.7.7]
* pole2 (129103545): DNA polymerase epsilon subunit 2 isoform X1 [K02325; EC 2.7.7.7]
* pole3 (129106653): DNA polymerase epsilon subunit 3 [K02326; EC 2.7.7.7]
* pold1 (129098165): DNA polymerase delta catalytic subunit [K02327; EC 2.7.7.7]
* pold2 (129100787): DNA polymerase delta subunit 2 [K02328]
* polb (129101254): DNA polymerase beta [K02330; EC 2.7.7.7, 4.2.99.-]
* polg (129107722): DNA polymerase subunit gamma-1 [K02332; EC 2.7.7.7]
* polg2 (129095453): DNA polymerase gamma 2 [K02333]
* pold3 (129089042): DNA polymerase delta subunit 3 [K03504]
* pold4 (129095833): DNA polymerase delta subunit 4 [K03505]
* pole4 (129095071): DNA polymerase epsilon subunit 4 [K03506; EC 2.7.7.7]
* poll (129096006): DNA polymerase lambda [K03512; EC 2.7.7.7, 4.2.99.-]
* mutyh (129094574): adenine DNA glycosylase [K03575; EC 3.2.2.31]
* unga (129101316): uracil DNA glycosylase a [K03648; EC 3.2.2.27]
* mpg (129098943): DNA-3-methyladenine glycosylase [K03652; EC 3.2.2.21]
* 129099574: N-glycosylase/DNA lyase-like [K03660; EC 3.2.2.-, 4.2.99.18]
* 129099576: N-glycosylase/DNA lyase-like [K03660; EC 3.2.2.-, 4.2.99.18]
* zgc:110269 (129089106): probable flap endonuclease 1 homolog isoform X1 [K04799; EC 3.1.-.-]
* fen1 (129110426): flap endonuclease 1 [K04799; EC 3.1.-.-]
* pcna (129101064): proliferating cell nuclear antigen [K04802]
* 129091224: poly(ADP-ribose) glycohydrolase isoform X1 [K07759; EC 3.2.1.143]
* parga (129092065): poly(ADP-ribose) glycohydrolase [K07759; EC 3.2.1.143]
* pargl (129102350): poly(ADP-ribose) glycohydrolase [K07759; EC 3.2.1.143]
* pnkp (129102877): bifunctional polynucleotide phosphatase/kinase [K08073; EC 3.1.3.32, 2.7.1.78]
* neil1 (129107849): endonuclease 8-like 1 [K10567; EC 3.2.2.-, 4.2.99.18]
* neil3 (129090007): endonuclease 8-like 3 [K10569; EC 3.2.2.-, 4.2.99.18]
* lig1 (129089026): DNA ligase 1 isoform X1 [K10747; EC 6.5.1.1, 6.5.1.6, 6.5.1.7]
* rfc1 (129095648): replication factor C subunit 1 [K10754]
* rfc4 (129089434): replication factor C subunit 2/4 [K10755]
* rfc2 (129100094): replication factor C subunit 2/4 [K10755]
* rfc5 (129100926): replication factor C subunit 3/5 [K10756]
* rfc3 (129113468): replication factor C subunit 3/5 [K10756]
* si:ch211-141o9.10 (129090981): probable endonuclease 4 [K10771; EC 3.1.11.2]
* apex1 (129112515): DNA-(apurinic or apyrimidinic site) endonuclease isoform X1 [K10771; EC 3.1.11.2]
* nthl1 (129095967): endonuclease III-like protein 1 [K10773; EC 3.2.2.-, 4.2.99.18]
* lig3 (129113333): DNA ligase 3 [K10776; EC 6.5.1.1]
* parp2 (129088881): poly [ADP-ribose] polymerase 2 [K10798, K28005; EC 2.4.2.-, 2.4.2.30]
* parp4 (129104845): protein mono-ADP-ribosyltransferase PARP4 [K10798; EC 2.4.2.-]
* parp3 (129105842): protein mono-ADP-ribosyltransferase PARP3 [K10798; EC 2.4.2.-]
* smug1 (129105881): single-strand selective monofunctional uracil DNA glycosylase [K10800; EC 3.2.2.-]
* mbd4 (129099534): methyl-CpG-binding domain protein 4 [K10801; EC 3.2.2.-]
* hmgb1b (129096023): high mobility group protein B1b isoform X1 [K10802]
* 129113126: high mobility group protein B1-like [K10802]
* xrcc1 (129109601): DNA-repair protein XRCC1 [K10803]
* tdp1 (129103696): tyrosyl-DNA phosphodiesterase 1 [K10862; EC 3.1.4.-]
* aptx (129095936): aprataxin [K10863; EC 3.6.1.70, 3.6.1.71, 3.6.1.72]
* adprs (129103142): ADP-ribosylhydrolase ARH3 [K11687; EC 3.2.1.143]
* tdg.2 (129108030): G/T mismatch-specific thymine DNA glycosylase isoform X1 [K20813; EC 3.2.2.29]
* tdg.1 (129108033): thymine DNA glycosylase, tandem duplicate 1 isoform X1 [K20813; EC 3.2.2.29]
* parp1 (129106960): poly [ADP-ribose] polymerase 1 [K24070; EC 2.4.2.30]
